(S)-3-hydroxy-3-methylglutaryl-CoA degradation in Penicillium nordicum

Class: Metabolic intermediate metabolism. Proteins placed by automatic annotation (unreviewed entries).

Sub-pathway: acetoacetate from (S)-3-hydroxy-3-methylglutaryl-CoA
Step 1 of 1: hydroxymethylglutaryl-CoA lyase (EC 4.1.3.4). Genes: ACN38_g7811 (A0A0M8P5V5)
  (3S)-3-hydroxy-3-methylglutaryl-CoA = acetoacetate + acetyl-CoA [RHEA:24404]
